Organism: Paraburkholderia bryophila. Proteins placed by automatic annotation (unreviewed entries).

Sub-pathway: pyridoxal 5'-phosphate from pyridoxal
Step 1 of 1: pyridoxal kinase (EC 2.7.1.35). Genes: pdxY (GGD40_001132, A0A7Y9WEE7)
  pyridoxal + ATP = pyridoxal 5'-phosphate + ADP + H(+) [RHEA:10224]

Sub-pathway: pyridoxal 5'-phosphate from pyridoxine 5'-phosphate
Step 1 of 1: pyridoxal 5'-phosphate synthase (EC 1.4.3.5). Genes: pdxH (GGD40_003265, A0A7Z0AYV6)
  pyridoxine 5'-phosphate + O2 = pyridoxal 5'-phosphate + H2O2 [RHEA:15149]
  pyridoxamine 5'-phosphate + O2 + H2O = pyridoxal 5'-phosphate + H2O2 + NH4(+) [RHEA:15817]

Pathway: pyridoxal 5'-phosphate salvage (cofactor metabolism) in Paraburkholderia bryophila.
